Pathway: Two-component system - Nitrosococcus watsonii
KEGG pathway nwa02020
Organism: Nitrosococcus watsonii (Prokaryotes > Bacteria > other Gammaproteobacteria > Nitrosococcus)
Projected from a reference pathway through KEGG orthologs, so not all of it need apply to this organism.
Class: Environmental Information Processing > Signal transduction

Interactions and regulation (reference wiring, genes placed by orthology):
* Key: -> activation, -| inhibition, => induced expression, =| repressed expression, --- binding, -+- dissociation, ..> indirect effect, -/- lost interaction, ... state change.
* Orthophosphate is linked to Nwat_0725 [phoR] (relation type not given)
* Nwat_0725 [phoR] -> Nwat_0724 [phoB] (phosphorylation)
* Nwat_2304 [glnD] -> Nwat_2397 [glnB]
* Nitrogen is linked to Nwat_3075 [ntrY] (relation type not given)
* Nwat_3075 [ntrY] -> Nwat_3076 [ntrX] (phosphorylation)
* Nwat_0295 [rpoN] => Nwat_2539 [pilA]
* Nwat_2325 [glrK] -> the complex of Nwat_2323 [glrR] + Nwat_0295 [rpoN] (phosphorylation)
* the complex of Nwat_0116 [pilJ] + Nwat_0114 [chpA] + Nwat_0117 [pilI] -> Nwat_0119 [pilG]; Nwat_0118 [pilH] (phosphorylation)
* Nwat_0114 [chpA] -> Nwat_0113 [chpB] (phosphorylation)
* Nwat_0113 [chpB] -| Nwat_0116 [pilJ] (demethylation)
* Nwat_0115 [pilK] -> Nwat_0116 [pilJ] (methylation)
* Nwat_0432 [flgM] -| Nwat_0930 [fliA]

Genes:
* Nwat_0725: histidine kinase [K07636; EC 2.7.13.3]
* Nwat_0724: two component transcriptional regulator, winged helix family [K07657]
* Nwat_0726: phosphate binding protein [K02040]
* Nwat_0672: protease Do [K04771; EC 3.4.21.107]
* Nwat_0948: protease Do [K04771; EC 3.4.21.107]
* Nwat_1600: outer membrane efflux protein [K07796]
* Nwat_1614: outer membrane efflux protein [K07796]
* Nwat_1601: efflux transporter, RND family, MFP subunit [K07798]
* Nwat_1613: efflux transporter, RND family, MFP subunit [K07798]
* Nwat_1602: heavy metal efflux pump, CzcA family [K07787]
* Nwat_1612: heavy metal efflux pump, CzcA family [K07787]
* Nwat_2213: flagellin domain protein [K02406]
* Nwat_0930: RNA polymerase, sigma 28 subunit, FliA/WhiG subfamily [K02405]
* Nwat_2275: MotA/TolQ/ExbB proton channel [K02556]
* Nwat_3091: cytochrome oxidase assembly [K02259; EC 1.17.99.9]
* Nwat_0001: chromosomal replication initiator protein DnaA [K02313]
* Nwat_0796: carbon storage regulator, CsrA [K03563]
* Nwat_2304: UTP-GlnB uridylyltransferase, GlnD [K00990; EC 2.7.7.59]
* Nwat_2397: nitrogen regulatory protein P-II [K04751]
* Nwat_0465: glutamine synthetase, type I [K01915; EC 6.3.1.2]
* Nwat_3075: integral membrane sensor signal transduction histidine kinase [K13598; EC 2.7.13.3]
* Nwat_3076: two component, sigma54 specific, transcriptional regulator, Fis family [K13599]
* Nwat_2550: sigma54 specific transcriptional regulator, Fis family [K07713]
* Nwat_2283: acetyl-CoA acetyltransferase [K00626; EC 2.3.1.9]
* Nwat_0295: RNA polymerase, sigma 54 subunit, RpoN [K03092]
* Nwat_2539: Fimbrial protein pilin [K02650]
* Nwat_2325: integral membrane sensor signal transduction histidine kinase [K07711; EC 2.7.13.3]
* Nwat_2323: putative two component, sigma54 specific, transcriptional regulator, Fis family [K07715]
* Nwat_1526: diguanylate cyclase with PAS/PAC sensor [K13924; EC 2.1.1.80, 3.1.1.61]
* Nwat_0115: MCP methyltransferase, CheR-type [K02661]
* Nwat_0116: methyl-accepting chemotaxis sensory transducer [K02660]
* Nwat_0117: CheW protein [K02659]
* Nwat_0114: CheA signal transduction histidine kinase [K06596]
* Nwat_0119: response regulator receiver protein [K02657]
* Nwat_0118: response regulator receiver protein [K02658]
* Nwat_0113: CheB methylesterase [K06597]
* Nwat_0112: CheW protein [K06598]
* Nwat_2497: Extracellular solute-binding protein [K11688]
* Nwat_2402: Tripartite ATP-independent periplasmic transporter DctQ component [K11689]
* Nwat_2403: TRAP dicarboxylate transporter, DctM subunit [K11690]
* Nwat_2208: sigma54 specific transcriptional regulator, Fis family [K10941]
* Nwat_2207: two component, sigma54 specific, transcriptional regulator, Fis family [K10943]
* Nwat_0822: transcriptional regulator, Crp/Fnr family [K10914]
* Nwat_1970: transcriptional regulator, Crp/Fnr family [K10914]
* Nwat_0395: ubiquinol-cytochrome c reductase, iron-sulfur subunit [K00411; EC 7.1.1.8]
* Nwat_0394: Cytochrome b/b6 domain protein [K00412]
* Nwat_0393: cytochrome c1 [K00413]
* Nwat_0502: type I secretion outer membrane protein, TolC family [K12340]
* Nwat_1782: polysaccharide export protein, PEP-CTERM sytem-associated [K01991]
* Nwat_0246: protein tyrosine phosphatase [K25307; EC 3.1.3.48]
* Nwat_1773: UDP-N-acetylglucosamine 2-epimerase [K01791; EC 5.1.3.14]
* Nwat_2833: UDP-N-acetylglucosamine 2-epimerase [K01791; EC 5.1.3.14]
* Nwat_0432: anti-sigma-28 factor, FlgM [K02398]
